A KEGG organism pathway
Organism: Adhaeribacter radiodurans (Prokaryotes > Bacteria > Bacteroidota > Adhaeribacter)
The steps and any description are KEGG's general ones. This genome's genes are matched to them by orthology.

Reaction sequence 1 (genes listed for only part of it):
Step 1: Geranylgeranyl diphosphate => Prephytoene diphosphate. 2 Geranylgeranyl diphosphate <=> Diphosphate + Prephytoene diphosphate (R02065, EC 2.5.1.32). Catalysed by 15-cis-phytoene synthase: HUW48_15840.
Step 2: Prephytoene diphosphate => 15-cis-Phytoene. Prephytoene diphosphate <=> Diphosphate + 15-cis-Phytoene (R04218, EC 2.5.1.32). Catalysed by 15-cis-phytoene synthase: HUW48_15840.
Step 3: 15-cis-Phytoene => 15,9'-dicis-Phytofluene. Reaction R09653. No gene is listed for this step.
Step 4: 15,9'-dicis-Phytofluene => 9,15,9'-tricis-zeta-Carotene. Reaction R09654. No gene is listed for this step.
Step 5: 9,15,9'-tricis-zeta-Carotene => 9,9'-dicis-zeta-Carotene. Reaction R09655. No gene is listed for this step.
Step 6: 9,9'-dicis-zeta-Carotene => 7,9,9'-tricis-Neurosporene. Reaction R09656. No gene is listed for this step.
Step 7: 7,9,9'-tricis-Neurosporene => 7,9,7',9'-tetracis-Lycopene. Reaction R09658. No gene is listed for this step.
Step 8: 7,9,7',9'-tetracis-Lycopene => Lycopene. Reaction R07512. No gene is listed for this step.
Step 9: From the product of step 2: 15-cis-Phytoene => all-trans-Phytofluene. 15-cis-Phytoene + Acceptor <=> all-trans-Phytofluene + Reduced acceptor (R09692, EC 1.3.99.28, 1.3.99.29, 1.3.99.31). Catalysed by phytoene desaturase: crtI (HUW48_15845).
Step 10: all-trans-Phytofluene => all-trans-zeta-Carotene. all-trans-Phytofluene + Acceptor <=> all-trans-zeta-Carotene + Reduced acceptor (R04787, EC 1.3.99.28, 1.3.99.29, 1.3.99.31). Catalysed by phytoene desaturase: crtI.
Step 11: all-trans-zeta-Carotene => all-trans-Neurosporene. all-trans-zeta-Carotene + Reduced acceptor + Oxygen <=> all-trans-Neurosporene + 2 H2O + Acceptor (R04798, EC 1.3.99.26, 1.3.99.28, 1.3.99.31). Catalysed by phytoene desaturase: crtI.
Step 12: all-trans-Neurosporene => Lycopene. all-trans-Neurosporene + Reduced acceptor + Oxygen <=> Lycopene + Acceptor + 2 H2O (R04800, EC 1.3.99.26, 1.3.99.31). Catalysed by phytoene desaturase: crtI.

Reaction sequence 2:
Step 1: beta-Carotene => Echinenone. beta-Carotene + 2 Reduced acceptor + 2 Oxygen <=> Echinenone + 2 Acceptor + 3 H2O (R05345, EC 1.14.99.63). Catalysed by beta-carotene/zeaxanthin 4-ketolase: HUW48_15820.
Step 2: Echinenone => Canthaxanthin. Echinenone + 2 Reduced acceptor + 2 Oxygen <=> Canthaxanthin + 2 Acceptor + 3 H2O (R07563, EC 1.14.99.63). Catalysed by beta-carotene/zeaxanthin 4-ketolase: HUW48_15820.
Step 3: Canthaxanthin => Phoenicoxanthin. Canthaxanthin + 2 Reduced ferredoxin + H+ + Oxygen <=> Phoenicoxanthin + 2 Oxidized ferredoxin + H2O (R07568, EC 1.14.15.24). Catalysed by beta-carotene 3-hydroxylase: HUW48_15860.
Step 4: Phoenicoxanthin => Astaxanthin. Phoenicoxanthin + 2 Reduced ferredoxin + H+ + Oxygen <=> Astaxanthin + 2 Oxidized ferredoxin + H2O (R07572, EC 1.14.15.24). Catalysed by beta-carotene 3-hydroxylase: HUW48_15860.

Reaction sequence 3 (genes listed for only part of it):
Step 1: Lycopene => gamma-Carotene. Reaction R05341. No gene is listed for this step.
Step 2: gamma-Carotene => beta-Carotene. Reaction R03824. No gene is listed for this step.
Step 3: beta-Carotene => beta-Cryptoxanthin. beta-Carotene + 2 Reduced ferredoxin + H+ + Oxygen <=> beta-Cryptoxanthin + 2 Oxidized ferredoxin + H2O (R07558, EC 1.14.15.24). Catalysed by beta-carotene 3-hydroxylase: HUW48_15860.
Step 4: beta-Cryptoxanthin => Zeaxanthin. beta-Cryptoxanthin + 2 Reduced ferredoxin + H+ + Oxygen <=> Zeaxanthin + 2 Oxidized ferredoxin + H2O (R07559, EC 1.14.15.24). Catalysed by beta-carotene 3-hydroxylase: HUW48_15860.

Further reactions:
- 4,4'-Diaponeurosporen-4-al => 4,4'-Diaponeurosporenic acid. 4,4'-Diaponeurosporen-4-al + Reduced acceptor + Oxygen <=> 4,4'-Diaponeurosporenic acid + Acceptor + H2O (R09728, EC 1.2.99.-). Catalysed by diapolycopene oxygenase: crtI (HUW48_24355).
- alpha-Carotene => Zeinoxanthin. alpha-Carotene + 2 Reduced ferredoxin + H+ + Oxygen <=> Zeinoxanthin + 2 Oxidized ferredoxin + H2O (R07530, EC 1.14.15.24). Catalysed by beta-carotene 3-hydroxylase: HUW48_15860.
- Prephytoene diphosphate => 15-cis-Phytoene. Prephytoene diphosphate <=> all-trans-Phytoene + Diphosphate (R07270, EC 2.5.1.32). Catalysed by 15-cis-phytoene synthase: HUW48_15840.
- 4,4'-Diaponeurosporene => 4,4'-Diaponeurosporenic acid. 4,4'-Diaponeurosporene + 3 Reduced acceptor + 3 Oxygen <=> 4,4'-Diaponeurosporenic acid + 3 Acceptor + 4 H2O (R07654). Catalysed by diapolycopene oxygenase: crtI.
- 4,4'-Diapolycopene => 4,4'-Diapolycopenedial. 4,4'-Diapolycopene + 4 Reduced acceptor + 4 Oxygen <=> 4,4'-Diapolycopenedial + 4 Acceptor + 6 H2O (R09671, EC 1.14.99.44). Catalysed by diapolycopene oxygenase: crtI.
- (3R,2'S)-Myxol 2'-alpha-L-fucoside => (3S,2'S)-4-Ketomyxol 2'-alpha-L-fucoside. (3R,2'S)-Myxol 2'-alpha-L-fucoside + 2 Reduced acceptor + 2 Oxygen <=> (3S,2'S)-4-Ketomyxol 2'-alpha-L-fucoside + 2 Acceptor + 3 H2O (R07557, EC 1.14.99.64). Catalysed by beta-carotene/zeaxanthin 4-ketolase: HUW48_15820.
- alpha-Cryptoxanthin => Lutein. alpha-Cryptoxanthin + 2 Reduced ferredoxin + H+ + Oxygen <=> Lutein + 2 Oxidized ferredoxin + H2O (R07851, EC 1.14.15.24). Catalysed by beta-carotene 3-hydroxylase: HUW48_15860.
- Echinenone => 3'-Hydroxyechinenone. Echinenone + 2 Reduced ferredoxin + H+ + Oxygen <=> 3'-Hydroxyechinenone + 2 Oxidized ferredoxin + H2O (R07561, EC 1.14.15.24). Catalysed by beta-carotene 3-hydroxylase: HUW48_15860.
- 3'-Hydroxyechinenone => Phoenicoxanthin. 3'-Hydroxyechinenone + 2 Reduced acceptor + 2 Oxygen <=> Phoenicoxanthin + 2 Acceptor + 3 H2O (R07566, EC 1.14.99.64). Catalysed by beta-carotene/zeaxanthin 4-ketolase: HUW48_15820.
- 3'-Hydroxyechinenone => Adonixanthin. 3'-Hydroxyechinenone + 2 Reduced ferredoxin + H+ + Oxygen <=> Adonixanthin + 2 Oxidized ferredoxin + H2O (R07569, EC 1.14.15.24). Catalysed by beta-carotene 3-hydroxylase: HUW48_15860.
- Adonixanthin => Astaxanthin. Adonixanthin + 2 Reduced acceptor + 2 Oxygen <=> Astaxanthin + 2 Acceptor + 3 H2O (R07573, EC 1.14.99.64). Catalysed by beta-carotene/zeaxanthin 4-ketolase: HUW48_15820.
- Echinenone => 3-Hydroxyechinenone. Echinenone + 2 Reduced ferredoxin + H+ + Oxygen <=> 3-Hydroxyechinenone + 2 Oxidized ferredoxin + H2O (R07562, EC 1.14.15.24). Catalysed by beta-carotene 3-hydroxylase: HUW48_15860.
- 3-Hydroxyechinenone => Phoenicoxanthin. 3-Hydroxyechinenone + 2 Reduced acceptor + 2 Oxygen <=> Phoenicoxanthin + 2 Acceptor + 3 H2O (R07567, EC 1.14.99.63). Catalysed by beta-carotene/zeaxanthin 4-ketolase: HUW48_15820.
- 3-Hydroxyechinenone => Adonixanthin. 3-Hydroxyechinenone + 2 Reduced ferredoxin + H+ + Oxygen <=> Adonixanthin + 2 Oxidized ferredoxin + H2O (R07570, EC 1.14.15.24). Catalysed by beta-carotene 3-hydroxylase: HUW48_15860.
- Zeaxanthin => Adonixanthin. Zeaxanthin + 2 Reduced acceptor + 2 Oxygen <=> Adonixanthin + 2 Acceptor + 3 H2O (R07571, EC 1.14.99.64). Catalysed by beta-carotene/zeaxanthin 4-ketolase: HUW48_15820.
- beta-Cryptoxanthin => 3'-Hydroxyechinenone. beta-Cryptoxanthin + 2 Reduced acceptor + 2 Oxygen <=> 3'-Hydroxyechinenone + 2 Acceptor + 3 H2O (R07564, EC 1.14.99.63). Catalysed by beta-carotene/zeaxanthin 4-ketolase: HUW48_15820.
- beta-Cryptoxanthin => 3-Hydroxyechinenone. beta-Cryptoxanthin + 2 Reduced acceptor + 2 Oxygen <=> 3-Hydroxyechinenone + 2 Acceptor + 3 H2O (R07565, EC 1.14.99.64). Catalysed by beta-carotene/zeaxanthin 4-ketolase: HUW48_15820.

The pathway described above: Carotenoid biosynthesis - Adhaeribacter radiodurans
KEGG pathway add00906
Class: Metabolism > Metabolism of terpenoids and polyketides

Modules complete in this genome:
- Lycopene biosynthesis, geranylgeranyl-PP => lycopene (M00097)
- Astaxanthin biosynthesis, beta-carotene => astaxanthin (M01044)
